A KEGG organism pathway
Organism: Viridibacillus arvi (Prokaryotes > Bacteria > Bacilli > Viridibacillus)
Derived from the reference map by orthology, which does not show that the pathway is active here.

[Reaction sequence 1]
1. L-Serine => O-Acetyl-L-serine. L-Serine + Acetyl-CoA <=> O-Acetyl-L-serine + CoA (R00586, EC 2.3.1.30). Catalysed by serine O-acetyltransferase: cysE (JNUCC6_15290).
2. O-Acetyl-L-serine + Hydrogen sulfide => L-Cysteine. O-Acetyl-L-serine + Hydrogen sulfide <=> L-Cysteine + Acetate (R00897, EC 2.5.1.47). Catalysed by cysteine synthase: cysK (JNUCC6_14170).

[Further reactions]
3'-Phosphoadenylyl sulfate => Adenylyl sulfate. 3'-Phosphoadenylyl sulfate + H2O <=> Adenylyl sulfate + Orthophosphate (R00508, EC 3.1.3.7). Catalysed by bifunctional oligoribonuclease and PAP phosphatase NrnA: JNUCC6_09720.
O-Succinyl-L-homoserine + Hydrogen sulfide => Succinate + L-Homocysteine. O-Succinyl-L-homoserine + Hydrogen sulfide <=> L-Homocysteine + Succinate (R01288, EC 2.5.1.48). Catalysed by cystathionine gamma-synthase: JNUCC6_00320.
L-Homocysteine => Hydrogen sulfide. L-Homocysteine + H2O <=> Hydrogen sulfide + Ammonia + 2-Oxobutanoate (R01283, EC 4.4.1.2). Catalysed by cystathionine gamma-lyase / homocysteine desulfhydrase: JNUCC6_21815.
Thiosulfate => Sulfite. Thiosulfate + Cyanide ion <=> Sulfite + Thiocyanate (R01931, EC 2.8.1.1). Catalysed by thiosulfate/3-mercaptopyruvate sulfurtransferase: JNUCC6_21565.
L-Homoserine => O-Succinyl-L-homoserine. Succinyl-CoA + L-Homoserine <=> CoA + O-Succinyl-L-homoserine (R01777, EC 2.3.1.46). Catalysed by homoserine O-succinyltransferase/O-acetyltransferase: metA (JNUCC6_02545).
Alkanesulfonate => Sulfite. Alkanesulfonate + Reduced FMN + Oxygen <=> Aldehyde + FMN + Sulfite + H2O (R07210, EC 1.14.14.5). Catalysed by FMN reductase: JNUCC6_13770, JNUCC6_17080.
Methanesulfonic acid => Sulfite. Methanesulfonic acid + Reduced FMN + Oxygen <=> FMN + Sulfite + H2O + Formaldehyde (R10206, EC 1.14.14.34, 1.14.14.5). Catalysed by FMN reductase: JNUCC6_13770, JNUCC6_17080.

[Compounds on the reference map, across all species]
Acetate; Succinate; 3'-Phosphoadenylyl sulfate; Adenosine 3',5'-bisphosphate; Sulfate; L-Serine; L-Methionine; Acetaldehyde; Sulfur; Sulfite; L-Cysteine; L-Homocysteine; Propanoate; Adenylyl sulfate; Taurine; L-Homoserine; Hydrogen sulfide; Thiosulfate; Methanethiol; Acrylic acid; Dimethyl sulfide; Propenoyl-CoA; O-Acetyl-L-serine; 3-Hydroxypropanoate; O-Succinyl-L-homoserine; 4-Methylthio-2-oxobutanoic acid; Trithionate; Tetrathionate; S-Methyl-L-methionine; 2-(Methylthio)ethanesulfonate; S,S-Dimethyl-beta-propiothetin; 3-(Methylthio)propanoate; Dimethyl sulfone; Dimethyl sulfoxide; Methanesulfonic acid; Alkanesulfonate; S-Sulfanylglutathione; Polysulfide; 3-(Methylthio)propanoyl-CoA; 3-(Methylthio)acryloyl-CoA; (2R)-2-Hydroxy-4-(methylsulfanyl)butanoate; (2R)-4-(Dimethylsulfaniumyl)-2-hydroxybutanoate; Protein-trisulfide; 3-Aminopropyl(dimethyl)sulfanium; 3-Dimethylsulfoniopropionaldehyde

Name of this pathway: Sulfur metabolism - Viridibacillus arvi
KEGG pathway vij00920
Class: Metabolism > Energy metabolism

Sulfur is an essential element for life and the metabolism of organic sulfur compounds plays an important role in the global sulfur cycle. Sulfur occurs in various oxidation states ranging from +6 in sulfate to -2 in sulfide (H2S). Sulfate reduction can occur in both an energy consuming assimilatory pathway and an energy producing dissimilatory pathway. The assimilatory pathway, which is found in a wide range of organisms, produces reduced sulfur compounds for the biosynthesis of S-containing amino acids and does not lead to direct excretion of sulfide. In the dissimilatory pathway, which is restricted to obligatory anaerobic bacterial and archaeal lineages, sulfate (or sulfur) is the terminal electron acceptor of the respiratory chain producing large quantities of inorganic sulfide. Both pathways start from the activation of sulfate by reaction with ATP to form adenylyl sulfate (APS). In the assimilatory pathway APS is converted to 3'-phosphoadenylyl sulfate (PAPS) and then reduced to sulfite, and sulfite is further reduced to sulfide by the assimilatory sulfite reductase. In the dissimilatory pathway APS is directly reduced to sulfite, and sulfite is further reduced to sulfide by the dissimilatory sulfite reductase. The capacity for oxidation of sulfur is quite widespread among bacteria and archaea, comprising phototrophs and chemolithoautotrophs. The SOX (sulfur-oxidation) system is a well-known sulfur oxidation pathway and is found in both photosynthetic and non-photosynthetic sulfur-oxidizing bacteria. Green sulfur bacteria and purple sulfur bacteria carry out anoxygenic photosynthesis with reduced sulfur compounds such as sulfide and elemental sulfur, as well as thiosulfate (in some species with the SOX system), as the electron donor for photoautotrophic growth. In some chemolithoautotrophic sulfur oxidizers (such as Thiobacillus denitrificans), it has been suggested that dissimilatory sulfur reduction enzymes operate in the reverse direction, forming a sulfur oxidation pathway from sulfite to APS and then to sulfate.

[Modules complete in this genome]
Cysteine biosynthesis, serine => cysteine (M00021)

[Related pathways]
Glycine, serine and threonine metabolism; Cysteine and methionine metabolism; Propanoate metabolism; Methane metabolism; Other carbon fixation pathways
